Riboflavin biosynthesis in Blastomonas ursincola

Class: Cofactor biosynthesis. Proteins placed by automatic annotation (unreviewed entries).

Sub-pathway: 2-hydroxy-3-oxobutyl phosphate from D-ribulose 5-phosphate
Step 1 of 1: 3,4-dihydroxy-2-butanone-4-phosphate synthase (EC 4.1.99.12). Genes: ribB (FG486_07980, A0A7V8U8Q7)
  D-ribulose 5-phosphate = (2S)-2-hydroxy-3-oxobutyl phosphate + formate + H(+) [RHEA:18457]

Sub-pathway: 5-amino-6-(D-ribitylamino)uracil from GTP
Step 1 of 4: GTP cyclohydrolase II (EC 3.5.4.25). Genes: ribA (FG486_07510, A0A7V8U826)
  GTP + 4 H2O = 2,5-diamino-6-hydroxy-4-(5-phosphoribosylamino)-pyrimidine + formate + 2 phosphate + 3 H(+) [RHEA:23704]

Sub-pathway: riboflavin from 2-hydroxy-3-oxobutyl phosphate and 5-amino-6-(D-ribitylamino)uracil
Step 1 of 2: 6,7-dimethyl-8-ribityllumazine synthase (EC 2.5.1.78). Genes: ribH (FG486_08055, A0A7V8U8R5)
  (2S)-2-hydroxy-3-oxobutyl phosphate + 5-amino-6-(D-ribitylamino)uracil = 6,7-dimethyl-8-(1-D-ribityl)lumazine + phosphate + 2 H2O + H(+) [RHEA:26152]

Not placed at a step:
Other members. Genes: FG486_01020 (A0A7V8RAJ7), ribD (FG486_07990, A0A7V8RD40)
